Phosphatidylcholine biosynthesis in Lipomyces starkeyi NRRL Y-11557

Class: Phospholipid metabolism. Proteins placed by automatic annotation (unreviewed entries).

Member: phosphatidyl-N-methylethanolamine N-methyltransferase (EC 2.1.1.71). Genes: LIPSTDRAFT_69377 (A0A1E3QBW1)
  a 1,2-diacyl-sn-glycero-3-phospho-N,N-dimethylethanolamine + S-adenosyl-L-methionine = a 1,2-diacyl-sn-glycero-3-phosphocholine + S-adenosyl-L-homocysteine + H(+) [RHEA:32739]
  a 1,2-diacyl-sn-glycero-3-phospho-N-methylethanolamine + S-adenosyl-L-methionine = a 1,2-diacyl-sn-glycero-3-phospho-N,N-dimethylethanolamine + S-adenosyl-L-homocysteine + H(+) [RHEA:32735]
Other members. Genes: LIPSTDRAFT_240513 (A0A1E3QC90)
